Cysteine Metabolism in Treponema brennaborense DSM 12168
Subsystem of EMBL GEMs Treponema brennaborense DSM 12168, a genome-scale metabolic model of Treponema brennaborense DSM 12168. It holds 10 reactions and 9 genes.
The model file names no subsystems; reactions are grouped by the subsystem or pathway that their identifiers have in BiGG, VMH, KEGG or MetaCyc, so a group may be only a fragment of its pathway.

reaction | equation | compartment | EC | gene rule | PMID
AMPTASECG: Alanyl aminopeptidase (cys-gly) | Cys-Gly + H2O => L-Cysteine + Glycine | cytosol | 3.4.13.18 | WP_013758717.1 | -
AHSERL4: Cysteine synthase  Thiosulfate | O-Acetyl-L-serine + Reduced thioredoxin + Thiosulfate <=> Acetate + L-Cysteine + H+ + Sulfite + Oxidized thioredoxin | cytosol | 2.5.1.47, 2.5.1.49, 4.2.99.8 | WP_013757666.1 | -
SADT2: Sulfate adenyltransferase | ATP + GTP + H2O + Sulfate => Adenosine 5'-phosphosulfate + GDP + Phosphate + Diphosphate | cytosol | 2.7.7.4 | WP_013759407.1 | -
ADSK: Adenylyl-sulfate kinase | Adenosine 5'-phosphosulfate + ATP => ADP + H+ + 3'-Phosphoadenylyl sulfate | cytosol | 2.7.1.25 | WP_013758278.1 | -
PAPSR: Phosphoadenylyl-sulfate reductase (thioredoxin) | 3'-Phosphoadenylyl sulfate + Reduced thioredoxin => 2 H+ + Adenosine 3',5'-bisphosphate + Sulfite + Oxidized thioredoxin | cytosol | 1.8.4.8 | WP_013759272.1 | -
BPNT: 3',5'-bisphosphate nucleotidase | H2O + Adenosine 3',5'-bisphosphate => AMP + Phosphate | cytosol | 3.1.3.7 | WP_013758338.1 | -
SERAT: Serine O-acetyltransferase | Acetyl-CoA + L-Serine <=> O-Acetyl-L-serine + Coenzyme A | cytosol | 2.3.1.30 | WP_013759419.1 | -
CYSS: Cysteine synthase | O-Acetyl-L-serine + Hydrogen sulfide => Acetate + L-Cysteine + H+ | cytosol | 2.5.1.65 | WP_013757666.1 or WP_013758197.1 | -
CYSS_2: Cysteine synthase | O-Acetyl-L-serine + Hydrogen sulfide => Acetate + L-Cysteine | cytosol | 2.5.1.47, 2.5.1.65 | WP_013757666.1 | -
SLCYSS: O-acetyl-L-serine sulfhydrylase | O-Acetyl-L-serine + Thiosulfate => Acetate + S-Sulfo-L-cysteine | cytosol | 2.5.1.47 | WP_013757666.1 or WP_013758122.1 | -

Genes: WP_013758278.1, WP_013757666.1, WP_013758717.1, WP_013758338.1, WP_013758197.1, WP_013759272.1, WP_013759407.1, WP_013759419.1, WP_013758122.1